Organism: Sus scrofa

Receptors in cell-cell communication lists:
1. PDGFRB: listed by ConnectomeDB2025; inferred from the human pair; PMID 14514732

Ligand: PDGFD